MapMan bin: Protein modification > glycosylation > N-linked glycosylation > paucimannosidic N-glycan formation
Species: Zea mays
Database: MapMan bin assignment (MapMan store resource 537)
Identifier: 18.1.1.7
Parent bin: Protein modification > glycosylation > N-linked glycosylation
Child terms with annotated genes: Protein modification > glycosylation > N-linked glycosylation > paucimannosidic N-glycan formation > beta-N-acetylhexosaminidase (HEXO) (5)

Protein modification > glycosylation > N-linked glycosylation > paucimannosidic N-glycan formation > beta-N-acetylhexosaminidase (HEXO) (5):
- LOC100277104 (uncharacterized LOC100277104)
- LOC100280178 (uncharacterized LOC100280178)
- LOC100280704 (beta-hexosaminidase)
- LOC100281192 (Beta-hexosaminidase 1)
- LOC103630365 (beta-hexosaminidase 3)
